Protein pupylation in Phytohabitans rumicis

Class: Protein modification. Proteins placed by automatic annotation (unreviewed entries).

Other members. Genes: pafA (Prum_082480, A0A6V8LKA8)
